One subsystem of EMBL GEMs Cobetia crustatorum JO1, a genome-scale metabolic model of Cobetia crustatorum JO1: 12 reactions and 18 genes.
The model file names no subsystems; reactions are grouped by the subsystem or pathway that their identifiers have in BiGG, VMH, KEGG or MetaCyc, so a group may be only a fragment of its pathway.

- Cys-Gly + H2O → L-Cysteine + Glycine in the cytosol. Alanyl aminopeptidase (cys-gly) (EC 3.4.13.18), encoded by WP_024951752.1 or WP_024952377.1 or WP_024952945.1 or WP_024952979.1.
- O-Acetyl-L-serine + Reduced thioredoxin + Thiosulfate ⇌ Acetate + L-Cysteine + H+ + Sulfite + Oxidized thioredoxin in the cytosol. Cysteine synthase  Thiosulfate (EC 2.5.1.47, 2.5.1.49, 4.2.99.8), no gene assigned.
- L-Cysteine → L-Alanine + Sulfur in the cytosol. Cysteine desulfurase, encoded by WP_024952377.1.
- ATP + GTP + H2O + Sulfate → Adenosine 5'-phosphosulfate + GDP + Phosphate + Diphosphate in the cytosol. Sulfate adenyltransferase (EC 2.7.7.4), encoded by WP_024950649.1 or (WP_024950691.1 and WP_024950692.1).
- Adenosine 5'-phosphosulfate + ATP → ADP + H+ + 3'-Phosphoadenylyl sulfate in the cytosol. Adenylyl-sulfate kinase (EC 2.7.1.25), encoded by WP_024953022.1.
- 3'-Phosphoadenylyl sulfate + Reduced thioredoxin → 2 H+ + Adenosine 3',5'-bisphosphate + Sulfite + Oxidized thioredoxin in the cytosol. Phosphoadenylyl-sulfate reductase (thioredoxin) (EC 1.8.4.8), encoded by WP_024951262.1 or WP_024952395.1.
- H2O + Adenosine 3',5'-bisphosphate → AMP + Phosphate in the cytosol. 3',5'-bisphosphate nucleotidase (EC 3.1.3.7), encoded by WP_084487939.1.
- Glutaredoxin (reduced) + 3'-Phosphoadenylyl sulfate → Glutaredoxin (oxidized) + 2 H+ + Adenosine 3',5'-bisphosphate + Sulfite in the cytosol. Phosphoadenylyl-sulfate reductase (glutaredoxin) (EC 1.8.4.8), encoded by WP_024951651.1 or WP_024952553.1 or WP_024952741.1.
- Acetyl-CoA + L-Serine ⇌ O-Acetyl-L-serine + Coenzyme A in the cytosol. Serine O-acetyltransferase (EC 2.3.1.30), encoded by WP_024951723.1.
- O-Acetyl-L-serine + Hydrogen sulfide → Acetate + L-Cysteine + H+ in the cytosol. Cysteine synthase (EC 2.5.1.65), encoded by WP_024952417.1 or WP_024953126.1 or WP_051510982.1.
- O-Acetyl-L-serine + Thiosulfate → Acetate + S-Sulfo-L-cysteine in the cytosol. O-acetyl-L-serine sulfhydrylase (EC 2.5.1.47), encoded by WP_051510982.1.
- 2 Reduced glutathione + S-Sulfo-L-cysteine → L-Cysteine + Oxidized glutathione + H+ + Sulfite in the cytosol. S-sulfo-L-cysteine sulfite lyase, no gene assigned.

Genes: WP_024953022.1, WP_024951752.1, WP_024952377.1, WP_024952945.1, WP_024952979.1, WP_084487939.1, WP_024952417.1, WP_024953126.1, WP_051510982.1, WP_024951262.1, WP_024952395.1, WP_024951651.1, WP_024952553.1, WP_024952741.1, WP_024950649.1, WP_024950691.1, WP_024950692.1, WP_024951723.1

Subsystem: Cysteine Metabolism